MapMan bin: Protein modification > hydroxylation
Species: Trochodendron aralioides
Database: MapMan bin assignment (PLAZA 5.0)
Identifier: 18.9
Parent bin: Protein modification
Child terms with annotated genes: Protein modification > hydroxylation > prolyl hydroxylase (11)

Protein modification > hydroxylation > prolyl hydroxylase (11):
TAR362G0566, TAR369G1033, TAR375G0637, TAR376G0175, TAR381G1188, TAR622G1119, TAR625G0800, TAR625G1457, TAR628G0663, TAR628G1626, TAR636G0127
